Cholesterol biosynthesis II (via 24,25-dihydrolanosterol)

Organism: Hordeum vulgare
Source: Plant Reactome R-HVU-1119286; GO: obsolete cholesterol biosynthetic process via 24,25-dihydrolanosterol (GO:0033488)

Inferred computationally, by protein orthology, from the curated rice pathway; names of forms and residue numbers follow that pathway's proteins.

Part of: Fatty acid and lipid metabolism

Steps, following the curated links (steps without a link are placed after those that make their inputs):

1. 4,4-dimethyl-5alpha-cholesta-8-en-3-beta-ol+O2+NAD(P)H->4alpha-hydroxymethyl-4beta-methyl-5alpha-cholesta-8-en-3beta-ol+H2O+NAD(P)+
Inputs: 4,4-dimethyl-5alpha-cholesta-8-en-3-beta-ol + O2 + NAD(P)H
Outputs: 4alpha-hydroxymethyl-4beta-methyl-5alpha-cholesta-8-en-3beta-ol + H2O + NAD(P)+
Location: cytosol
Catalyst: LOC123448236, C-4 methylsterol oxidase activity (EC 1.14.18.9)
Where:
  NAD(P)H = any of NADH, NADPH
  NAD(P)+ = any of NAD+, NADP+
Next: step 2

2. 4alpha-hydroxymethyl-4beta-methyl-5alpha-cholesta-8-en-3beta-ol+O2+NAD(P)H->4alpha-formyl-4beta-methyl-5alpha-cholesta-8-en-3beta-ol+H2O+NAD(P)+
Inputs: 4alpha-hydroxymethyl-4beta-methyl-5alpha-cholesta-8-en-3beta-ol + O2 + NAD(P)H
Outputs: 4alpha-formyl-4beta-methyl-5alpha-cholesta-8-en-3beta-ol + H2O + NAD(P)+
Location: cytosol
Catalyst: LOC123448236, C-4 methylsterol oxidase activity (EC 1.14.18.9)
Next: step 3

3. 4alpha-formyl-4beta-methyl-5alpha-cholesta-8-en-3beta-ol+O2+NAD(P)H->4alpha-carboxy-4beta-methyl-5alpha-cholesta-8-en-3beta-ol+H2O+NAD(P)+
Inputs: 4alpha-formyl-4beta-methyl-5alpha-cholesta-8-en-3beta-ol + O2 + NAD(P)H
Outputs: 4alpha-carboxy-4beta-methyl-5alpha-cholesta-8-en-3beta-ol + H2O + NAD(P)+
Location: cytosol
Catalyst: LOC123448236, C-4 methylsterol oxidase activity (EC 1.14.18.9)

4. 4alpha-methyl-cholesta-8-enol+O2+NAD(P)H->4alpha-hydroxymethyl-5alpha-cholesta-8-en-3beta-ol+H2O+NAD(P)+
Inputs: 4alpha-methyl-cholesta-8-enol + O2 + NAD(P)H
Outputs: 4alpha-hydroxymethyl-5alpha-cholesta-8-en-3beta-ol + H2O + NAD(P)+
Location: cytosol
Catalyst: LOC123448236, C-4 methylsterol oxidase activity (EC 1.14.18.9)
Next: step 5

5. 4alpha-hydroxymethyl-5alpha-cholesta-8-en-3beta-ol+O2+NAD(P)H->4alpha-formyl-5alpha-cholesta-8-en-3beta-ol+H2O+NAD(P)+
Inputs: 4alpha-hydroxymethyl-5alpha-cholesta-8-en-3beta-ol + O2 + NAD(P)H
Outputs: 4alpha-formyl-5alpha-cholesta-8-en-3beta-ol + H2O + NAD(P)+
Location: cytosol
Catalyst: LOC123448236, C-4 methylsterol oxidase activity (EC 1.14.18.9)
Next: step 6

6. 4alpha-formyl-5alpha-cholesta-8-en-3beta-ol+O2+NAD(P)H->4alpha-carboxy-5alpha-cholesta-8-en-3beta-ol+H2O+NAD(P)+
Inputs: 4alpha-formyl-5alpha-cholesta-8-en-3beta-ol + O2 + NAD(P)H
Outputs: 4alpha-carboxy-5alpha-cholesta-8-en-3beta-ol + H2O + NAD(P)+
Location: cytosol
Catalyst: LOC123448236, C-4 methylsterol oxidase activity (EC 1.14.18.9)

7. Farnesyl-diphosphate farnesyltransferase
Inputs: FAPP
Outputs: PPi + PSQPP
Location: cytosol
Catalyst: LOC123452848, obsolete farnesyl-diphosphate farnesyltransferase activity (EC 2.5.1.21)
Where:
  FAPP = 2-trans,6-trans-farnesyl diphosphate(3-)
  PSQPP = presqualene diphosphate
Next: step 8

8. presqualene diphosphate+NAD(P)H->squalene+NAD(P)++diphosphate
Inputs: PSQPP + NAD(P)H
Outputs: SQNE + NAD(P)+ + PPi
Location: cytosol
Catalyst: LOC123452848, obsolete farnesyl-diphosphate farnesyltransferase activity (EC 2.5.1.21)
Where:
  SQNE = squalene

9. zymostenol->lathosterol
Inputs: ZSOL
Outputs: lathosterol
Location: cytosol
Catalyst: LOC123442723, cholestenol delta-isomerase activity (EC 5.3.3.5)
Where:
  ZSOL = zymosterol
  lathosterol = 5alpha-cholest-7-en-3beta-ol

Participating genes (3): LOC123442723, LOC123448236, LOC123452848